Pathway: Amino sugar and nucleotide sugar metabolism - Pseudomonas shahriarae
KEGG pathway pshh00520
Organism: Pseudomonas shahriarae (Prokaryotes > Bacteria > other Gammaproteobacteria > Pseudomonas)
Projected from a reference pathway through KEGG orthologs, so not all of it need apply to this organism.
Class: Metabolism > Glycan biosynthesis and metabolism

[UDP-MurNAc biosynthesis, Fru-6P => UDP-MurNAc (module M00995, complete in this genome)]
Step 1: D-Fructose 6-phosphate => D-Glucosamine 6-phosphate. L-Glutamine + D-Fructose 6-phosphate <=> L-Glutamate + D-Glucosamine 6-phosphate (R00768, EC 2.6.1.16). Catalysed by glutamine---fructose-6-phosphate transaminase (isomerizing): glmS (HU773_000870), HU773_006270, HU773_012305.
Step 2: D-Glucosamine 6-phosphate <=> alpha-D-Glucosamine 1-phosphate. alpha-D-Glucosamine 1-phosphate <=> D-Glucosamine 6-phosphate (R02060, EC 5.4.2.10). Catalysed by phosphoglucosamine mutase: glmM (HU773_004645).
Step 3: alpha-D-Glucosamine 1-phosphate => N-Acetyl-alpha-D-glucosamine 1-phosphate. Acetyl-CoA + alpha-D-Glucosamine 1-phosphate <=> CoA + N-Acetyl-alpha-D-glucosamine 1-phosphate (R05332, EC 2.3.1.157). Catalysed by bifunctional UDP-N-acetylglucosamine pyrophosphorylase / glucosamine-1-phosphate N-acetyltransferase: glmU (HU773_000880).
Step 4: N-Acetyl-alpha-D-glucosamine 1-phosphate => UDP-N-acetyl-alpha-D-glucosamine. UTP + N-Acetyl-alpha-D-glucosamine 1-phosphate <=> Diphosphate + UDP-N-acetyl-alpha-D-glucosamine (R00416, EC 2.7.7.23). Catalysed by bifunctional UDP-N-acetylglucosamine pyrophosphorylase / glucosamine-1-phosphate N-acetyltransferase: glmU.
Step 5: UDP-N-acetyl-alpha-D-glucosamine => UDP-N-acetyl-3-(1-carboxyvinyl)-D-glucosamine. Phosphoenolpyruvate + UDP-N-acetyl-alpha-D-glucosamine <=> UDP-N-acetyl-3-(1-carboxyvinyl)-D-glucosamine + Orthophosphate (R00660, EC 2.5.1.7). Catalysed by UDP-N-acetylglucosamine 1-carboxyvinyltransferase: murA (HU773_023360).
Step 6: UDP-N-acetyl-3-(1-carboxyvinyl)-D-glucosamine => UDP-N-acetylmuramate. UDP-N-acetylmuramate + NAD+ <=> UDP-N-acetyl-3-(1-carboxyvinyl)-D-glucosamine + NADH + H+ (R03191, EC 1.3.1.98). Catalysed by UDP-N-acetylmuramate dehydrogenase: murB (HU773_020520). Alternatively: UDP-N-acetylmuramate + NADP+ <=> UDP-N-acetyl-3-(1-carboxyvinyl)-D-glucosamine + NADPH + H+ (R03192, EC 1.3.1.98). Catalysed by UDP-N-acetylmuramate dehydrogenase: murB.

[UDP-MurNAc biosynthesis, anhMurNAc => UDP-MurNAc (module M00996, complete in this genome)]
Step 1: 1,6-Anhydro-N-acetyl-beta-muramate => N-Acetylmuramic acid 6-phosphate. ATP + 1,6-Anhydro-N-acetyl-beta-muramate + H2O <=> ADP + N-Acetylmuramic acid 6-phosphate (R12755, EC 2.7.1.170). Catalysed by anhydro-N-acetylmuramic acid kinase: HU773_025285.
Step 2: N-Acetylmuramic acid 6-phosphate => N-Acetylmuramate. N-Acetylmuramic acid 6-phosphate + H2O <=> N-Acetylmuramate + Orthophosphate (R11785, EC 3.1.3.105). Catalysed by N-acetyl-D-muramate 6-phosphate phosphatase: mupP (HU773_009855).
Step 3: N-Acetylmuramate => N-Acetylmuramic acid alpha-1-phosphate. N-Acetylmuramate + ATP <=> N-Acetylmuramic acid alpha-1-phosphate + ADP (R11024, EC 2.7.1.221). Catalysed by N-acetylmuramate 1-kinase: HU773_025430.
Step 4: N-Acetylmuramic acid alpha-1-phosphate => UDP-N-acetylmuramate. N-Acetylmuramic acid alpha-1-phosphate + UTP <=> UDP-N-acetylmuramate + Diphosphate (R11025, EC 2.7.7.99). Catalysed by N-acetyl-alpha-D-muramate 1-phosphate uridylyltransferase: HU773_025425.

[UDP-Glc biosynthesis, Glc => UDP-Glc (module M00549, complete in this genome)]
Step 1: alpha-D-Glucose => alpha-D-Glucose 6-phosphate. ATP + alpha-D-Glucose <=> ADP + alpha-D-Glucose 6-phosphate (R01786, EC 2.7.1.2). Catalysed by glucokinase: HU773_021795.
Step 2: alpha-D-Glucose 6-phosphate <=> D-Glucose 1-phosphate. D-Glucose 1-phosphate <=> alpha-D-Glucose 6-phosphate (R00959, EC 5.4.2.2). Catalysed by phosphoglucomutase: pgm (HU773_013760); phosphomannomutase / phosphoglucomutase: HU773_000120.
Step 3: D-Glucose 1-phosphate <=> UDP-glucose. UTP + D-Glucose 1-phosphate <=> Diphosphate + UDP-glucose (R00289, EC 2.7.7.9). Catalysed by UTP--glucose-1-phosphate uridylyltransferase: galU (HU773_012920).

[GDP-Man biosynthesis, Fru-6P => GDP-Man (module M01000, complete in this genome)]
Step 1: D-Fructose 6-phosphate <=> D-Mannose 6-phosphate. D-Mannose 6-phosphate <=> D-Fructose 6-phosphate (R00772, EC 5.3.1.8). Catalysed by mannose-1-phosphate guanylyltransferase / mannose-6-phosphate isomerase: HU773_010785, HU773_022890.
Step 2: D-Mannose 6-phosphate <=> D-Mannose 1-phosphate (R01818, EC 5.4.2.8). Catalysed by phosphomannomutase / phosphoglucomutase: HU773_000120.
Step 3: D-Mannose 1-phosphate <=> GDP-mannose. GTP + D-Mannose 1-phosphate <=> Diphosphate + GDP-mannose (R00885, EC 2.7.7.13). Catalysed by mannose-1-phosphate guanylyltransferase / mannose-6-phosphate isomerase: HU773_010785, HU773_022890.

[Further reactions]
- UDP-glucose => UDP-glucuronate. UDP-glucose + H2O + 2 NAD+ <=> UDP-glucuronate + 2 NADH + 2 H+ (R00286, EC 1.1.1.22). Catalysed by UDPglucose 6-dehydrogenase: HU773_014155.
- UDP-glucose <=> UDP-alpha-D-galactose (R00291, EC 5.1.3.2). Catalysed by UDP-glucose 4-epimerase: HU773_003100.
- UDP-N-acetyl-alpha-D-glucosamine <=> UDP-N-acetyl-D-mannosamine (R00420, EC 5.1.3.14). Catalysed by UDP-N-acetylglucosamine 2-epimerase (non-hydrolysing): wecB (HU773_019680).
- N-Acetyl-D-glucosamine 6-phosphate => D-Glucosamine 6-phosphate. N-Acetyl-D-glucosamine 6-phosphate + H2O <=> D-Glucosamine 6-phosphate + Acetate (R02059, EC 3.5.1.25). Catalysed by N-acetylglucosamine-6-phosphate deacetylase: nagA (HU773_006275).
- N-Acetyl-D-glucosamine => N-Acetyl-D-glucosamine 6-phosphate. Protein N(pi)-phospho-L-histidine + N-Acetyl-D-glucosamine <=> Protein histidine + N-Acetyl-D-glucosamine 6-phosphate (R05199, EC 2.7.1.193). Catalysed by N-acetylglucosamine PTS system EIICBA or EIICB component: nagE (HU773_006260), nagE (HU773_012315).
- N-Acetyl-D-glucosamine => N-Acetyl-alpha-D-glucosamine 1-phosphate. N-Acetyl-D-glucosamine + ATP <=> N-Acetyl-alpha-D-glucosamine 1-phosphate + ADP (R08968, EC 2.7.1.162, 2.7.1.-). Catalysed by N-acetylmuramate 1-kinase: HU773_025430.
- Chitobiose => N-Acetyl-D-glucosamine. Chitobiose + H2O <=> 2 N-Acetyl-D-glucosamine (R00022, EC 3.2.1.52). Catalysed by beta-N-acetylhexosaminidase: nagZ (HU773_019565).
- alpha-D-Glucose 6-phosphate <=> beta-D-Fructose 6-phosphate (R02740, EC 5.3.1.9). Catalysed by glucose-6-phosphate isomerase: pgi (HU773_004730).
- alpha-D-Glucose 6-phosphate <=> D-Fructose 6-phosphate (R13199, EC 5.3.1.9). Catalysed by glucose-6-phosphate isomerase: pgi.
- D-Glucose 1-phosphate => dTDP-glucose. dTTP + D-Glucose 1-phosphate <=> Diphosphate + dTDP-glucose (R02328, EC 2.7.7.24). Catalysed by glucose-1-phosphate thymidylyltransferase: rfbA (HU773_002170), rfbA (HU773_009930).
- GDP-mannose => GDP-D-mannuronate. GDP-mannose + H2O + 2 NAD+ <=> GDP-D-mannuronate + 2 NADH + 2 H+ (R00880, EC 1.1.1.132). Catalysed by GDP-mannose 6-dehydrogenase: HU773_022835.
- D-Fructose => D-Fructose 6-phosphate. ATP + D-Fructose <=> ADP + D-Fructose 6-phosphate (R00760, EC 2.7.1.4). Catalysed by fructokinase: HU773_014415.

[Modules complete in this genome]
- UDP-Glc biosynthesis, Glc => UDP-Glc (M00549)
- UDP-GlcNAc biosynthesis, prokaryotes, Fru-6P => UDP-GlcNAc (M00909)
- UDP-MurNAc biosynthesis, Fru-6P => UDP-MurNAc (M00995)
- UDP-MurNAc biosynthesis, anhMurNAc => UDP-MurNAc (M00996)
- GDP-Man biosynthesis, Fru-6P => GDP-Man (M01000)
